# Protein modification > glycosylation > O-linked glycosylation > serine/threonine O-linked glycosylation > O-fucosyltransferase (OFT1)

Organism: Triticum dicoccoides
Source: MapMan bin assignment (PLAZA 5.0)

Genes assigned to this bin (3):
- LOC119329772 (O-fucosyltransferase 23-like)
- LOC119315892 (O-fucosyltransferase 23-like)
- LOC119322344 (O-fucosyltransferase 23-like)

Identifier: 18.1.2.2.3
Parent bin: Protein modification > glycosylation > O-linked glycosylation > serine/threonine O-linked glycosylation
